Organism: Arabidopsis halleri
Source: AhalleriCyc enzyme list, placed on PMN pathways by enzyme name (computationally predicted pathway/genome database)

Reactions in order:
1. pyruvate + L-glutamate <=> L-alanine + 2-oxoglutarate (EC 2.6.1.2)
   no enzyme is linked to this step in the database
   follows step 3
2. L-alanine => L-alanine [out]
   no enzyme is linked to this step in the database
3. 2-oxoglutarate + L-alanine <=> L-glutamate + pyruvate (EC 2.6.1.2)
   no enzyme is linked to this step in the database
   follows step 1
4. pyruvate + phosphate + ATP <=> H+ + phosphoenolpyruvate + AMP + diphosphate (EC 2.7.9.1)
   enzyme: pyruvate phosphate dikinase, encoded by Ah7G28810
5. phosphoenolpyruvate => phosphoenolpyruvate [out]
   no enzyme is linked to this step in the database
6. phosphoenolpyruvate + hydrogen carbonate => phosphate + oxaloacetate (EC 4.1.1.31)
   enzyme: phosphoenolpyruvate carboxylase, encoded by Ah2G18920, Ah1G29920, Ah4G31250, Ah3G17670, Ah1G52440
   follows step 4
7. oxaloacetate + L-glutamate <=> L-aspartate + 2-oxoglutarate (EC 2.6.1.1)
   enzyme: aspartate transaminase, encoded by Ah6G21560, Ah7G07630, Ah4G01870, Ah1G13960, Ah4G16130, Ah4G20120, Ah8G08410, Ah8G15760, Ah2G02680, Ah2G02910, Ah6G12630
   follows step 9
8. L-aspartate => L-aspartate [out]
   no enzyme is linked to this step in the database
9. L-aspartate + 2-oxoglutarate <=> L-glutamate + oxaloacetate (EC 2.6.1.1)
   no enzyme is linked to this step in the database
   follows step 7
10. H+ + NADPH + oxaloacetate <=> (S)-malate + NADP+ (EC 1.1.1.82)
   enzyme: malate dehydrogenase (NADP), encoded by Ah8G24650
   follows step 6
11. (S)-malate => (S)-malate [out]
   no enzyme is linked to this step in the database
12. (S)-malate + NADP+ => pyruvate + CO2 + NADPH (EC 1.1.1.40)
   enzyme: malate dehydrogenase, encoded by Ah3G41170, Ah2G18490, Ah6G28180, Ah4G02510, Ah1G03990, Ah2G33930, Ah5G16110, Ah6G10170, Ah3G17780, Ah1G52340, Ah8G07300, Ah8G22730, Ah6G12780, Ah8G24650, Ah2G10140
   follows step 10
13. oxaloacetate + ATP <=> CO2 + phosphoenolpyruvate + ADP (EC 4.1.1.49)
   enzyme: phosphoenolpyruvate carboxykinase (ATP), encoded by Ah8G33460, Ah7G00420, Ah3G03690
   follows step 9, 6
14. CO2 + H2O <=> hydrogen carbonate + H+ (EC 4.2.1.1)
   no enzyme is linked to this step in the database
   follows step 12

Genes (35): Ah7G28810, Ah2G18920, Ah1G29920, Ah4G31250, Ah3G17670, Ah1G52440, Ah6G21560, Ah7G07630, Ah4G01870, Ah1G13960, Ah4G16130, Ah4G20120, Ah8G08410, Ah8G15760, Ah2G02680, Ah2G02910, Ah6G12630, Ah8G24650, Ah3G41170, Ah2G18490, Ah6G28180, Ah4G02510, Ah1G03990, Ah2G33930, Ah5G16110, Ah6G10170, Ah3G17780, Ah1G52340, Ah8G07300, Ah8G22730, Ah6G12780, Ah2G10140, Ah8G33460, Ah7G00420, Ah3G03690

The pathway described above is: C4 photosynthetic carbon assimilation cycle, PEPCK type

Identifier: PWY-7117
Synonyms: C4 photosynthesis, PEPCK type
Pathway class: Photosynthesis
Expected taxonomic range: Magnoliopsida; Poaceae
Expected taxonomic range: Poaceae
References: PMID 17337522, 8215437, 20188622

Summary (from the reference record of this pathway):
RUBISCO (ribulose bisphosphate carboxylase/oxygenase) has both carboxylase (photosynthetic CO2 fixation) and oxygenase (photorespiration) activities. The carboxylase activity requires high CO2/O2 ratio to fix CO2, whereas the oxygenase activity acts at a decreased CO2/O2 ratio. At the time when RUBISCO first evolved, atmospheric CO2 concentration was very high and favored its carboxylase activity. However, later in evolution, atmospheric O2 began to rise and RUBISCO's oxygenase activity increased while carboxylase activity decreased. At current CO2 levels, photorespiration can reduce photosynthesis by more than 40%. C4 plants have evolved to respond to lowered CO2 level. The C4 photosynthetic carbon assimilation cycle depends on a specific Kranz anatomy to transport CO2 from the mesophyll cells to bundle sheath cells via C4 acids. Once inside the bundle sheath cells, CO2 is released from the C4 acids and thus generates a much higher concentration of CO2 to achieve a suppression of photorespiration and maximization of photosynthesis. There are at least three variations of the C4 photosynthetic carbon assimilation cycle in plants, namely the NADP-ME, NAD-ME, or PEPCK type. The major difference between the NADP- and NAD-ME types is the cosubstrate (NADP v.s. NAD) used by the malic enzyme that releases CO2 from malate. The PEPCK type employs a phosphoenolpyruvate carboxykinase to release CO2 from the C4 acid oxaloacetate (OAA). Depicted here is the PEPCK (phosphoenolpyruvate carboxykinase) variant. Note that the pathway spans two cell types, mesophyll and bundle sheath. The initial CO2 fixation occurs in the mesophyll cells in the form of OAA which is subsequently converted to aspartate. Aspartate enters the bundle sheath cells and is converted to back to OAA. Inside the bundle sheathe cells CO2 is released from OAA by PEPCK. Pyruvate reenters the mesophyll cells and replenishes phosphoenolpyruvate. While not all OAAs initially formed in the mesophyll cells following carbon fixation are converted to aspartate. Some are converted to malate. Malate enters the bundle sheath cells and releases CO2 by a malic enzyme, similar to the NAD-ME C4 pathway. The major reason for a NAD-ME portion of C4 pathway in the PEPCK type is to provide NADH in the bundle sheath cells [PMID 20188622]. NADH can be used for the production of ATP that is required to drive the PEPCK reaction.
